Organism: Bulleidia extructa W1219. Proteins placed by automatic annotation (unreviewed entries).

Sub-pathway: ppGpp from GTP
Step 1 of 2: GTP diphosphokinase (EC 2.7.6.5). Genes: HMPREF9013_0589 (D2MQN5)
  GTP + ATP = guanosine 3'-diphosphate 5'-triphosphate + AMP [RHEA:22088]

Not placed at a step:
Other members. Genes: HMPREF9013_0328 (D2MPU1)

Pathway: ppGpp biosynthesis (purine metabolism) in Bulleidia extructa W1219.
